# Protein modification > phosphorylation > TKL protein kinase superfamily > receptor-like protein kinase (RLCK-XII)

Organism: Quercus lobata
Source: MapMan bin assignment (PLAZA 5.0)

Genes assigned to this bin (8):
- LOC115985828 (serine/threonine-protein kinase BSK5-like)
- LOC115953928 (serine/threonine-protein kinase BSK6-like)
- LOC115974609 (serine/threonine-protein kinase BSK1-like)
- LOC115955179 (serine/threonine-protein kinase BSK3-like)
- LOC115987015 (serine/threonine-protein kinase BSK2-like)
- BSK1 (BR-signaling kinase 1)
- LOC115971188 (serine/threonine-protein kinase BSK7-like)
- LOC115971961 (serine/threonine-protein kinase BSK2-like)

Identifier: 18.4.1.42
Parent bin: Protein modification > phosphorylation > TKL protein kinase superfamily
